Fatty acid beta-oxidation in Chryseobacterium taklimakanense

Class: Lipid metabolism. Proteins placed by automatic annotation (unreviewed entries).

Member: 3-hydroxyacyl-CoA dehydrogenase (EC 1.1.1.35). Genes: SAMEA4412677_00323 (A0A239WKD9)
  a (3S)-3-hydroxyacyl-CoA + NAD(+) = a 3-oxoacyl-CoA + NADH + H(+) [RHEA:22432]
